# Glycerolipid metabolism - Pseudomonas entomophila
KEGG pathway pen00561
Organism: Pseudomonas entomophila (Prokaryotes > Bacteria > other Gammaproteobacteria > Pseudomonas)
Genes are placed on KEGG's reference pathway by orthology. The organism may not use every step.
Class: Metabolism > Lipid metabolism

## Acylglycerol degradation (module M00098, partly present)
1. Triacylglycerol => 1,2-Diacyl-sn-glycerol. Triacylglycerol + H2O <=> 1,2-Diacyl-sn-glycerol + Fatty acid (R02250, EC 3.1.1.3). Catalysed by triacylglycerol lipase: lip (PSEEN4903).
2. 1,2-Diacyl-sn-glycerol => 1-Acylglycerol. 1,2-Diacyl-sn-glycerol + H2O <=> 1-Acylglycerol + Fatty acid (R02687, EC 3.1.1.3). Catalysed by triacylglycerol lipase: lip.
3. 1-Acylglycerol => Glycerol. Reaction R01351. No gene is listed for this step.

## Further reactions
  sn-Glycerol 3-phosphate => 1-Acyl-sn-glycerol 3-phosphate. sn-Glycerol 3-phosphate + Acyl-CoA <=> 1-Acyl-sn-glycerol 3-phosphate + CoA (R00851, EC 2.3.1.15). Catalysed by glycerol-3-phosphate O-acyltransferase: plsB (PSEEN4236).
  1-Acyl-sn-glycerol 3-phosphate => Phosphatidate. Phosphatidate + CoA <=> 1-Acyl-sn-glycerol 3-phosphate + Acyl-CoA (R02241, EC 2.3.1.51). Catalysed by 1-acyl-sn-glycerol-3-phosphate acyltransferase: hdtS (PSEEN0014), PSEEN1546.
  Glycerol => sn-Glycerol 3-phosphate. ATP + Glycerol <=> ADP + sn-Glycerol 3-phosphate (R00847, EC 2.7.1.30). Catalysed by glycerol kinase: glpK (PSEEN1197).
  Acyl phosphate + sn-Glycerol 3-phosphate => 1-Acyl-sn-glycerol 3-phosphate. Acyl phosphate + sn-Glycerol 3-phosphate <=> 1-Acyl-sn-glycerol 3-phosphate + Orthophosphate (R12241, EC 2.3.1.275). Catalysed by acyl phosphate:glycerol-3-phosphate acyltransferase: conserved hypothetical protein (PSEEN0418).
  1,2-Diacyl-sn-glycerol => Phosphatidate. ATP + 1,2-Diacyl-sn-glycerol <=> ADP + Phosphatidate (R02240, EC 2.7.1.107). Catalysed by diacylglycerol kinase (ATP): dgkA (PSEEN4121).
  D-Glyceraldehyde <=> D-Glycerate. D-Glyceraldehyde + NAD+ + H2O <=> D-Glycerate + NADH + H+ (R01752, EC 1.2.1.3). Catalysed by aldehyde dehydrogenase (NAD+): PSEEN2586.
  D-Glycerate => 2-Phospho-D-glycerate. D-Glycerate + ATP <=> 2-Phospho-D-glycerate + ADP (R08572, EC 2.7.1.165). Catalysed by glycerate 2-kinase: PSEEN2878; glycerate 2-kinase: PSEEN1669.
  Acyl-[acyl-carrier protein] => Acyl phosphate. Acyl-[acyl-carrier protein] + Orthophosphate <=> Acyl phosphate + Acyl-carrier protein (R12240, EC 2.3.1.274). Catalysed by phosphate acyltransferase: plsX (PSEEN1616).
